Selenocompound metabolism - Paenibacillus durus
KEGG pathway pdu00450
Organism: Paenibacillus durus (Prokaryotes > Bacteria > Bacilli > Paenibacillus)
The steps and any description are KEGG's general ones. This genome's genes are matched to them by orthology.
Class: Metabolism > Metabolism of other amino acids

Reactions
* L-Selenocysteine => L-Alanine + Hydrogen selenide. L-Selenocysteine + Reduced acceptor <=> Hydrogen selenide + L-Alanine + Acceptor (R03599, EC 4.4.1.16). Catalysed by cysteine desulfurase / selenocysteine lyase: PDUR_09600.
* Selenate => Adenylyl selenate. ATP + Selenate <=> Diphosphate + Adenylyl selenate (R04929, EC 2.7.7.4). Catalysed by sulfate adenylyltransferase: sat (PDUR_24285).
* L-Selenocysteine => L-Selenocystathionine. O-Phosphorylhomoserine + L-Selenocysteine <=> L-Selenocystathionine + Orthophosphate (R04944, EC 2.5.1.48). Catalysed by cystathionine gamma-synthase: PDUR_09365.
* L-Selenocystathionine => Selenohomocysteine. L-Selenocystathionine + H2O <=> Selenohomocysteine + Ammonia + Pyruvate (R04941, EC 4.4.1.13). Catalysed by cysteine-S-conjugate beta-lyase: PDUR_10990, PDUR_11405.
* Selenohomocysteine => L-Selenomethionine. Selenohomocysteine + 5-Methyltetrahydropteroyltri-L-glutamate <=> L-Selenomethionine + Tetrahydropteroyltri-L-glutamate (R09365, EC 2.1.1.13, 2.1.1.14). Catalysed by 5-methyltetrahydrofolate--homocysteine methyltransferase: PDUR_15705; 5-methyltetrahydropteroyltriglutamate--homocysteine methyltransferase: PDUR_18655; methionine synthase / methylenetetrahydrofolate reductase (NADH): PDUR_12715.
* L-Selenomethionine => Methaneselenol. L-Selenomethionine + H2O <=> Methaneselenol + Ammonia + 2-Oxobutanoate (R04770, EC 4.4.1.11). Catalysed by methionine-gamma-lyase: PDUR_06370, PDUR_27030.
* L-Selenomethionine => Selenomethionyl-tRNA(Met). ATP + L-Selenomethionine + tRNA(Met) <=> AMP + Diphosphate + Selenomethionyl-tRNA(Met) (R04773, EC 6.1.1.10). Catalysed by methionyl-tRNA synthetase: PDUR_18540.
* L-Selenocysteine => L-Selenocystathionine. O-Succinyl-L-homoserine + L-Selenocysteine <=> L-Selenocystathionine + Succinate (R04946, EC 2.5.1.48). Catalysed by cystathionine gamma-synthase: PDUR_09365.
* Selenite => Hydrogen selenide. Hydrogen selenide + 3 NADP+ + 3 H2O <=> Selenite + 3 NADPH + 5 H+ (R03596, EC 1.8.1.9). Catalysed by thioredoxin reductase (NADPH): PDUR_00845, PDUR_03100, PDUR_23400.
* Methylselenic acid => Methaneselenol. 2 NADPH + 2 H+ + Methylselenic acid <=> 2 NADP+ + 2 H2O + Methaneselenol (R09372, EC 1.8.1.9). Catalysed by thioredoxin reductase (NADPH): PDUR_00845, PDUR_03100, PDUR_23400.

Other genes on the map
* PDUR_13865: segregation protein
